MapMan bin: Cellular respiration > tricarboxylic acid cycle > succinate dehydrogenase complex > components > flavoprotein component SDH1
Species: Lonicera japonica
Database: MapMan bin assignment (PLAZA 5.0)
Identifier: 2.3.6.1.1
Parent bin: Cellular respiration > tricarboxylic acid cycle > succinate dehydrogenase complex > components

Genes assigned to this bin (1):
- Lj4C200G5
